Adenosylcobalamin biosynthesis in Thermoanaerobacter pseudethanolicus ATCC 33223

Class: Cofactor biosynthesis. Proteins placed by automatic annotation (unreviewed entries).

Sub-pathway: cob(II)yrinate a,c-diamide from sirohydrochlorin (anaerobic route)
Step 10 of 10: cobyrinate a,c-diamide synthase (glutamine-hydrolyzing) (EC 6.3.5.11). Genes: cbiA (Teth39_1901, B0KCS7)
  cob(II)yrinate + 2 L-glutamine + 2 ATP + 2 H2O = cob(II)yrinate a,c diamide + 2 L-glutamate + 2 ADP + 2 phosphate + 2 H(+) [RHEA:26289]

Sub-pathway: adenosylcobalamin from cob(II)yrinate a,c-diamide
Step 5 of 7: adenosylcobinamide-phosphate guanylyltransferase (EC 2.7.7.62); adenosylcobinamide kinase (EC 2.7.1.156). Genes: Teth39_1895 (B0KCS1)
  adenosylcob(III)inamide phosphate + GTP + H(+) = adenosylcob(III)inamide-GDP + diphosphate [RHEA:22712]
  adenosylcob(III)inamide + ATP = adenosylcob(III)inamide phosphate + ADP + H(+) [RHEA:15769]
  adenosylcob(III)inamide + GTP = adenosylcob(III)inamide phosphate + GDP + H(+) [RHEA:15765]

Not placed at a step:
Member: threonine-phosphate decarboxylase (EC 4.1.1.81). Genes: Teth39_1896 (B0KCS2)
  O-phospho-L-threonine + H(+) = (R)-1-aminopropan-2-yl phosphate + CO2 [RHEA:11492]
Other members. Genes: cbiN (Teth39_1885, B0KCR1), cbiM (Teth39_1886, B0KCR2), cobD (Teth39_1899, B0KCS5)
